Organism: Sediminispirochaeta smaragdinae DSM 11293, genome GCF_000143985.1 (Spirochaetota); 1 of 27 orthologous groups of one pathway present.

- PilF, Type IV pilus assembly pilotin PilF, contains TPR repeats (COG3063): SPIRS_RS11930 (WP_013254942.1, 453 aa), SPIRS_RS19290 (WP_013256372.1, 453 aa)
Not found in this genome: EpsS (COG6003), FimT (COG4970), GspC (COG3031), GspD (COG1450), GspE (COG2804), GspF (COG1459), GspL (COG4972), GspM (COG3166), GspN (COG6001), GspO (COG1989), GspO (COG2165), GspS (COG6002), ComE (COG4796), PulJ (COG4795), PilO (COG3167), FimV (COG3170), PilA (COG4969), PilE (COG4968), PilJ (COG6004), PilT (COG2805), PilV (COG4967), PilW (COG4966), PilX (COG4726), PilY1 (COG3419), PilX2 (COG6006), PilY2 (COG6005)

Pathway or system: Type II secretion/Type IV pili.
